Cagra.0917s0063 targets
Capsella grandiflora, PlantRegMap

Method: promoter scan with the factor's binding motif, no further support

Genes with the motif in their promoter (174):
Cagra.1961s0060 Cagra.0216s0043 Cagra.0418s0020 Cagra.14044s0002 Cagra.0430s0011 Cagra.6160s0039 Cagra.0993s0023 Cagra.1390s0013 Cagra.0568s0114 Cagra.0248s0099 Cagra.2636s0004 Cagra.9536s0017 Cagra.0562s0040 Cagra.1189s0033 Cagra.8477s0005 Cagra.2991s0013 Cagra.2238s0021 Cagra.0133s0025 Cagra.0965s0003 Cagra.3641s0014 Cagra.0277s0026 Cagra.4247s0019 Cagra.0301s0091 Cagra.2515s0042 Cagra.1968s0016
Cagra.11588s0001 Cagra.0342s0058 Cagra.2238s0103 Cagra.1968s0067 Cagra.9568s0008 Cagra.15722s0002 Cagra.3957s0018 Cagra.2453s0010 Cagra.2007s0050 Cagra.0925s0066 Cagra.1725s0051 Cagra.0050s0071 Cagra.2991s0005 Cagra.12428s0003 Cagra.0301s0090 Cagra.2098s0078 Cagra.3356s0019 Cagra.2991s0014 Cagra.0096s0041 Cagra.0808s0016 Cagra.2455s0001 Cagra.0534s0027 Cagra.1372s0022 Cagra.0001s0014 Cagra.0402s0043
Cagra.3696s0018 Cagra.0434s0065 Cagra.5058s0010 Cagra.2098s0013 Cagra.6170s0005 Cagra.14002s0008 Cagra.3675s0008 Cagra.2925s0007 Cagra.1934s0003 Cagra.1262s0021 Cagra.5323s0010 Cagra.1036s0072 Cagra.2235s0030 Cagra.7690s0001 Cagra.1504s0030 Cagra.0301s0092 Cagra.2848s0047 Cagra.10834s0003 Cagra.0769s0001 Cagra.3467s0050 Cagra.0531s0008 Cagra.1629s0028 Cagra.4734s0007 Cagra.0007s0043 Cagra.0301s0033
Cagra.1085s0052 Cagra.7154s0001 Cagra.1850s0036 Cagra.1671s0407 Cagra.0909s0027 Cagra.1226s0003 Cagra.0666s0019 Cagra.13424s0007 Cagra.0050s0032 Cagra.0445s0002 Cagra.23578s0001 Cagra.14923s0001 Cagra.3467s0038 Cagra.0402s0003 Cagra.0248s0098 Cagra.19193s0001 Cagra.0578s0009 Cagra.2420s0002 Cagra.2179s0034 Cagra.1642s0039 Cagra.0434s0064 Cagra.0578s0002 Cagra.1136s0008 Cagra.4138s0043 Cagra.1085s0065
Cagra.0410s0015 Cagra.4894s0027 Cagra.1511s0005 Cagra.1629s0083 Cagra.2238s0022 Cagra.4006s0014 Cagra.12206s0001 Cagra.0248s0059 Cagra.5249s0012 Cagra.0645s0003 Cagra.2179s0057 Cagra.0084s0083 Cagra.1757s0011 Cagra.3356s0041 Cagra.0096s0030 Cagra.2235s0005 Cagra.1150s0023 Cagra.5180s0004 Cagra.0216s0044 Cagra.2692s0011 Cagra.4715s0010 Cagra.1838s0023 Cagra.0173s0001 Cagra.0056s0009 Cagra.3359s0010
Cagra.0007s0011 Cagra.0834s0041 Cagra.14255s0002 Cagra.0562s0053 Cagra.0389s0008 Cagra.2117s0012 Cagra.3373s0029 Cagra.29975s0001 Cagra.0447s0005 Cagra.10303s0005 Cagra.1772s0008 Cagra.0684s0024 Cagra.0001s0013 Cagra.17899s0005 Cagra.1725s0052 Cagra.0013s0004 Cagra.0925s0067 Cagra.7229s0002 Cagra.2771s0002 Cagra.14711s0004 Cagra.0114s0072 Cagra.5954s0011 Cagra.6456s0007 Cagra.0569s0034 Cagra.0998s0027
Cagra.18800s0002 Cagra.1225s0008 Cagra.18121s0008 Cagra.8967s0007 Cagra.1189s0034 Cagra.7999s0002 Cagra.0430s0043 Cagra.0612s0064 Cagra.0013s0003 Cagra.2281s0025 Cagra.5557s0006 Cagra.1826s0001 Cagra.6011s0010 Cagra.14044s0003 Cagra.0562s0041 Cagra.0418s0003 Cagra.0114s0002 Cagra.0917s0073 Cagra.1876s0009 Cagra.2515s0028 Cagra.0805s0004 Cagra.10846s0001 Cagra.1390s0014 Cagra.0248s0137
